# Cell cycle organisation > DNA replication > maturation > ribonuclease H2 complex > subunit A

Organism: Solanum tuberosum
Source: MapMan bin assignment (PLAZA 5.0)

Genes assigned to this bin (1):
- LOC102581592 (ribonuclease H2 subunit A)

Identifier: 13.2.4.1.1
Parent bin: Cell cycle organisation > DNA replication > maturation > ribonuclease H2 complex
